One subsystem of AGORA2 Cutibacterium acnes PA 12 1 R1, a genome-scale metabolic model of Cutibacterium acnes PA 12 1 R1, version 2.01: 10 reactions and 10 genes.

- 5-amino-1-(5-phospho-D-ribosyl)imidazole-4-carboxylate + proton => 5-amino-1-(5-phospho-D-ribosyl)imidazole + Carbon dioxide in the cytosol. 5aizc decarboxylase (EC 4.1.1.21), encoded by (Cutibacterium_acnes_PA_12_1_R1__.RAST.CDS.1730 and Cutibacterium_acnes_PA_12_1_R1__.RAST.CDS.1729) or Cutibacterium_acnes_PA_12_1_R1__.RAST.CDS.1730 or Cutibacterium_acnes_PA_12_1_R1__.RAST.CDS.1729. MetaNetX MNXR81638.
- Adenosine + Water + proton => Inosine + Ammonium in the cytosol. Adenosine Deaminase (EC 3.5.4.4), encoded by Cutibacterium_acnes_PA_12_1_R1__.RAST.CDS.2315. Rhea 24411; KEGG R01560; MetaNetX MNXR95432.
- Inosine + hydrogenphosphate <=> Hypoxanthine + alpha-D-Ribose 1-phosphate in the cytosol. Purine-Nucleoside Phosphorylase (Inosine) (EC 2.4.2.1, 2.4.2.15), encoded by Cutibacterium_acnes_PA_12_1_R1__.RAST.CDS.1752. Rhea 27649; KEGG R01863; MetaNetX MNXR103347.
- Deoxyinosine + hydrogenphosphate <=> 2-Deoxy-D-ribose 1-phosphate + Hypoxanthine in the cytosol. Purine-Nucleoside Phosphorylase (Deoxyinosine) (EC 2.4.2.1, 2.4.2.4), encoded by Cutibacterium_acnes_PA_12_1_R1__.RAST.CDS.1752. Rhea 27753; KEGG R02748; MetaNetX MNXR103348.
- 2-deoxyadenosine + hydrogenphosphate <=> 2-Deoxy-D-ribose 1-phosphate + Adenine in the cytosol. Purine-Nucleoside Phosphorylase (Deoxyadenosine) (EC 2.4.2.1), encoded by Cutibacterium_acnes_PA_12_1_R1__.RAST.CDS.1752. Rhea 27745; KEGG R02557; MetaNetX MNXR103344.
- Deoxyguanosine + hydrogenphosphate <=> 2-Deoxy-D-ribose 1-phosphate + Guanine in the cytosol. Purine-Nucleoside Phosphorylase (Deoxyguanosine) (EC 2.4.2.1, 2.4.2.4), encoded by Cutibacterium_acnes_PA_12_1_R1__.RAST.CDS.1752. Rhea 27741; KEGG R01969; MetaNetX MNXR103346.
- Guanosine + hydrogenphosphate <=> Guanine + alpha-D-Ribose 1-phosphate in the cytosol. Purine-Nucleoside Phosphorylase (Guanosine) (EC 2.4.2.1, 2.4.2.15), encoded by Cutibacterium_acnes_PA_12_1_R1__.RAST.CDS.1752. Rhea 13236; KEGG R02147; MetaNetX MNXR103345.
- Adenosine + Water => Adenine + D-ribose in the cytosol. adenosine hydrolase (EC 3.2.2.8), encoded by Cutibacterium_acnes_PA_12_1_R1__.RAST.CDS.2094. MetaNetX MNXR68287.
- Water + IMP => Inosine + hydrogenphosphate in the cytosol. 5-Nucleotidase (IMP) (EC 3.1.3.5, 3.1.3.99), encoded by Cutibacterium_acnes_PA_12_1_R1__.RAST.CDS.2117 or Cutibacterium_acnes_PA_12_1_R1__.RAST.CDS.2116 or Cutibacterium_acnes_PA_12_1_R1__.RAST.CDS.2118. Rhea 27721; KEGG R01126; MetaNetX MNXR102030.
- Diphosphate + Xanthosine 5-phosphate <=> 5-Phospho-alpha-D-ribose 1-diphosphate + Xanthine in the cytosol. Xanthine phosphoribosyltransferase, reversible (EC 2.4.2.22, 2.4.2.8), encoded by Cutibacterium_acnes_PA_12_1_R1__.RAST.CDS.288 or Cutibacterium_acnes_PA_12_1_R1__.RAST.CDS.661. MetaNetX MNXR70076.

Genes: Cutibacterium_acnes_PA_12_1_R1__.RAST.CDS.1730, Cutibacterium_acnes_PA_12_1_R1__.RAST.CDS.1729, Cutibacterium_acnes_PA_12_1_R1__.RAST.CDS.2315, Cutibacterium_acnes_PA_12_1_R1__.RAST.CDS.2094, Cutibacterium_acnes_PA_12_1_R1__.RAST.CDS.2117, Cutibacterium_acnes_PA_12_1_R1__.RAST.CDS.2116, Cutibacterium_acnes_PA_12_1_R1__.RAST.CDS.2118, Cutibacterium_acnes_PA_12_1_R1__.RAST.CDS.1752, Cutibacterium_acnes_PA_12_1_R1__.RAST.CDS.288, Cutibacterium_acnes_PA_12_1_R1__.RAST.CDS.661

Subsystem: Purine catabolism